L-proline degradation into L-glutamate in Palleronia caenipelagi

Class: Amino-acid degradation. Proteins placed by automatic annotation (unreviewed entries).

Sub-pathway: L-glutamate from L-proline
Step 2 of 2: L-glutamate gamma-semialdehyde dehydrogenase (EC 1.2.1.88); proline dehydrogenase (EC 1.5.5.2). Genes: putA (FEV53_13015, A0A547PT82)
  L-glutamate 5-semialdehyde + NAD(+) + H2O = L-glutamate + NADH + 2 H(+) [RHEA:30235]
  L-proline + a quinone = (S)-1-pyrroline-5-carboxylate + a quinol + H(+) [RHEA:23784]
